Selenocysteinyl-tRNA(Sec) biosynthesis in Drepanopeziza brunnea f. sp. 'multigermtubi' MB_m1

Class: Aminoacyl-tRNA biosynthesis. Proteins placed by automatic annotation (unreviewed entries).

Other members. Genes: MBM_07654 (K1WNP5), MBM_08267 (K1XM51)
